RNA biosynthesis > transcriptional regulation > AP2/ERF  transcription factor superfamily > transcription factor (AP2)
Lotus japonicus, MapMan bin assignment (PLAZA 5.0)

Identifier: 15.5.7.3
Parent bin: RNA biosynthesis > transcriptional regulation > AP2/ERF  transcription factor superfamily

Genes assigned to this bin (26):
- Lj1g0005547
- Lj1g0017792
- Lj1g0018891
- Lj1g0019882
- Lj1g0025601
- Lj1g0028067
- Lj2g0011678
- Lj2g0014775
- Lj2g0023594
- Lj2g0027162
- Lj3g0003045
- Lj3g0003736
- Lj3g0004107
- Lj3g0005142
- Lj3g0006458
- Lj3g0009796
- Lj3g0016040
- Lj3g0017388
- Lj4g0002688
- Lj4g0007275
- Lj4g0014754
- Lj4g0024227
- Lj5g0008412
- Lj6g0011241
- LjContig00051g0016410
- LjContig00141g0002306
